A KEGG organism pathway
Organism: Clostridium scindens (Prokaryotes > Bacteria > Clostridia > Lachnoclostridium)
Derived from the reference map by orthology, which does not show that the pathway is active here.

## Reactions
* L-Tyrosine => L-Tyrosyl-tRNA(Tyr). ATP + L-Tyrosine + tRNA(Tyr) <=> AMP + Diphosphate + L-Tyrosyl-tRNA(Tyr) (R02918, EC 6.1.1.1). Catalysed by tyrosyl-tRNA synthetase: tyrS (HDCHBGLK_02040).
* L-Alanine => L-Alanyl-tRNA. ATP + L-Alanine + tRNA(Ala) <=> AMP + Diphosphate + L-Alanyl-tRNA (R03038, EC 6.1.1.7). Catalysed by alanyl-tRNA synthetase: alaS_1 (HDCHBGLK_03095), alaS_2 (HDCHBGLK_03536).
* L-Arginine => L-Arginyl-tRNA(Arg). ATP + L-Arginine + tRNA(Arg) <=> AMP + Diphosphate + L-Arginyl-tRNA(Arg) (R03646, EC 6.1.1.19). Catalysed by arginyl-tRNA synthetase: argS (HDCHBGLK_03537).
* L-Aspartate => L-Aspartyl-tRNA(Asn). ATP + L-Aspartate + tRNA(Asn) <=> AMP + Diphosphate + L-Aspartyl-tRNA(Asn) (R03647, EC 6.1.1.23). Catalysed by nondiscriminating aspartyl-tRNA synthetase: aspS2 (HDCHBGLK_01726).
* L-Asparaginyl-tRNA(Asn) => L-Aspartyl-tRNA(Asn). L-Asparaginyl-tRNA(Asn) + L-Glutamate + Orthophosphate + ADP <=> L-Aspartyl-tRNA(Asn) + L-Glutamine + ATP + H2O (R04212, EC 6.3.5.6). Catalysed by aspartyl-tRNA(Asn)/glutamyl-tRNA(Gln) amidotransferase subunit A: gatA_1 (HDCHBGLK_01402), gatA_2 (HDCHBGLK_01729); aspartyl-tRNA(Asn)/glutamyl-tRNA(Gln) amidotransferase subunit B: gatB_1 (HDCHBGLK_01403), gatB_2 (HDCHBGLK_01730); aspartyl-tRNA(Asn)/glutamyl-tRNA(Gln) amidotransferase subunit C: gatC (HDCHBGLK_01728).
* L-Cysteine => L-Cysteinyl-tRNA(Cys). ATP + L-Cysteine + tRNA(Cys) <=> AMP + Diphosphate + L-Cysteinyl-tRNA(Cys) (R03650, EC 6.1.1.16). Catalysed by cysteinyl-tRNA synthetase: cysS (HDCHBGLK_03333).
* L-Glutamate => L-Glutamyl-tRNA(Gln). ATP + L-Glutamate + tRNA(Gln) <=> AMP + Diphosphate + L-Glutamyl-tRNA(Gln) (R03651, EC 6.1.1.24). Catalysed by nondiscriminating glutamyl-tRNA synthetase: gltX (HDCHBGLK_02795).
* L-Glutamine => Glutaminyl-tRNA. ATP + L-Glutamine + tRNA(Gln) <=> AMP + Diphosphate + Glutaminyl-tRNA (R03652, EC 6.1.1.18). Catalysed by glutaminyl-tRNA synthetase: glnS (HDCHBGLK_03327).
* Glutaminyl-tRNA => L-Glutamyl-tRNA(Gln). Glutaminyl-tRNA + L-Glutamate + Orthophosphate + ADP <=> L-Glutamyl-tRNA(Gln) + L-Glutamine + ATP + H2O (R03905, EC 6.3.5.7). Catalysed by aspartyl-tRNA(Asn)/glutamyl-tRNA(Gln) amidotransferase subunit A: gatA_1, gatA_2; aspartyl-tRNA(Asn)/glutamyl-tRNA(Gln) amidotransferase subunit B: gatB_1, gatB_2; aspartyl-tRNA(Asn)/glutamyl-tRNA(Gln) amidotransferase subunit C: gatC.
* Glycine => Glycyl-tRNA(Gly). ATP + Glycine + tRNA(Gly) <=> AMP + Diphosphate + Glycyl-tRNA(Gly) (R03654, EC 6.1.1.14). Catalysed by glycyl-tRNA synthetase: glyQS (HDCHBGLK_00194).
* L-Histidine => L-Histidyl-tRNA(His). ATP + L-Histidine + tRNA(His) <=> AMP + Diphosphate + L-Histidyl-tRNA(His) (R03655, EC 6.1.1.21). Catalysed by histidyl-tRNA synthetase: hisS (HDCHBGLK_03412).
* L-Isoleucine => L-Isoleucyl-tRNA(Ile). ATP + L-Isoleucine + tRNA(Ile) <=> AMP + Diphosphate + L-Isoleucyl-tRNA(Ile) (R03656, EC 6.1.1.5). Catalysed by isoleucyl-tRNA synthetase: ileS (HDCHBGLK_01054).
* L-Leucine => L-Leucyl-tRNA. ATP + L-Leucine + tRNA(Leu) <=> AMP + Diphosphate + L-Leucyl-tRNA (R03657, EC 6.1.1.4). Catalysed by leucyl-tRNA synthetase: leuS (HDCHBGLK_00070).
* L-Lysine => L-Lysyl-tRNA. ATP + L-Lysine + tRNA(Lys) <=> AMP + Diphosphate + L-Lysyl-tRNA (R03658, EC 6.1.1.6). Catalysed by lysyl-tRNA synthetase, class II: lysS (HDCHBGLK_00886).
* L-Methionine => L-Methionyl-tRNA. ATP + L-Methionine + tRNA(Met) <=> AMP + Diphosphate + L-Methionyl-tRNA (R03659, EC 6.1.1.10). Catalysed by methionyl-tRNA synthetase: metG_2 (HDCHBGLK_01252).
* L-Methionyl-tRNA + 10-Formyltetrahydrofolate <=> Tetrahydrofolate + N-Formylmethionyl-tRNA (R03940, EC 2.1.2.9). Catalysed by methionyl-tRNA formyltransferase: fmt (HDCHBGLK_01843).
* L-Phenylalanine => L-Phenylalanyl-tRNA(Phe). ATP + L-Phenylalanine + tRNA(Phe) <=> AMP + Diphosphate + L-Phenylalanyl-tRNA(Phe) (R03660, EC 6.1.1.20). Catalysed by phenylalanyl-tRNA synthetase alpha chain: pheS (HDCHBGLK_00144); phenylalanyl-tRNA synthetase beta chain: pheT (HDCHBGLK_00143).
* L-Proline => L-Prolyl-tRNA(Pro). ATP + L-Proline + tRNA(Pro) <=> AMP + Diphosphate + L-Prolyl-tRNA(Pro) (R03661, EC 6.1.1.15). Catalysed by prolyl-tRNA synthetase: proS (HDCHBGLK_01291).
* L-Serine => L-Seryl-tRNA(Ser). ATP + L-Serine + tRNA(Ser) <=> AMP + Diphosphate + L-Seryl-tRNA(Ser) (R03662, EC 6.1.1.11). Catalysed by seryl-tRNA synthetase: serS (HDCHBGLK_01184).
* L-Threonine => L-Threonyl-tRNA(Thr). ATP + L-Threonine + tRNA(Thr) <=> AMP + Diphosphate + L-Threonyl-tRNA(Thr) (R03663, EC 6.1.1.3). Catalysed by threonyl-tRNA synthetase: thrZ (HDCHBGLK_03311).
* L-Tryptophan => L-Tryptophanyl-tRNA(Trp). ATP + L-Tryptophan + tRNA(Trp) <=> AMP + Diphosphate + L-Tryptophanyl-tRNA(Trp) (R03664, EC 6.1.1.2). Catalysed by tryptophanyl-tRNA synthetase: trpS (HDCHBGLK_03272).
* L-Valine => L-Valyl-tRNA(Val). ATP + L-Valine + tRNA(Val) <=> AMP + Diphosphate + L-Valyl-tRNA(Val) (R03665, EC 6.1.1.9). Catalysed by valyl-tRNA synthetase: valS (HDCHBGLK_00581).
* L-Aspartate => L-Aspartyl-tRNA(Asp). tRNA(Asp) + L-Aspartate + ATP <=> L-Aspartyl-tRNA(Asp) + Diphosphate + AMP (R05577, EC 6.1.1.12, 6.1.1.23). Catalysed by aspartyl-tRNA synthetase: aspS_1 (HDCHBGLK_01401), aspS_2 (HDCHBGLK_03411); nondiscriminating aspartyl-tRNA synthetase: aspS2.
* L-Glutamate => L-Glutamyl-tRNA(Glu). tRNA(Glu) + L-Glutamate + ATP <=> L-Glutamyl-tRNA(Glu) + Diphosphate + AMP (R05578, EC 6.1.1.17, 6.1.1.24). Catalysed by glutamyl-tRNA synthetase: gltX.
* L-Serine => L-Seryl-tRNA(Sec). ATP + L-Serine + tRNA(Sec) <=> AMP + Diphosphate + L-Seryl-tRNA(Sec) (R08218, EC 6.1.1.11). Catalysed by seryl-tRNA synthetase: serS.
* L-Seryl-tRNA(Sec) => L-Selenocysteinyl-tRNA(Sec). L-Seryl-tRNA(Sec) + Selenophosphoric acid <=> L-Selenocysteinyl-tRNA(Sec) + Orthophosphate (R08219, EC 2.9.1.1). Catalysed by L-seryl-tRNA(Ser) seleniumtransferase: selA (HDCHBGLK_00553).

## Other genes on the map
* HDCHBGLK_00444: tRNA-Ala [K14218]
* HDCHBGLK_01218: tRNA-Ala [K14218]
* HDCHBGLK_01763: tRNA-Ala [K14218]
* HDCHBGLK_00374: tRNA-Arg [K14219]
* HDCHBGLK_00638: tRNA-Arg [K14219]
* HDCHBGLK_01182: tRNA-Arg [K14219]
* HDCHBGLK_03545: tRNA-Arg [K14219]
* HDCHBGLK_00442: tRNA-Asn [K14220]
* HDCHBGLK_01324: tRNA-Asn [K14220]
* HDCHBGLK_00399: tRNA-Asp [K14221]
* HDCHBGLK_01220: tRNA-Asp [K14221]
* HDCHBGLK_01350: tRNA-Cys [K14222]
* HDCHBGLK_01360: tRNA-Cys [K14222]
* HDCHBGLK_00636: tRNA-Gln [K14223]
* HDCHBGLK_01701: tRNA-Gln [K14223]
* HDCHBGLK_00402: tRNA-Glu [K14224]
* HDCHBGLK_00661: tRNA-Glu [K14224]
* HDCHBGLK_01349: tRNA-Glu [K14224]
* HDCHBGLK_00565: tRNA-Gly [K14225]
* HDCHBGLK_00639: tRNA-Gly [K14225]
* HDCHBGLK_01759: tRNA-Gly [K14225]
* HDCHBGLK_03405: tRNA-Gly [K14225]
* HDCHBGLK_00637: tRNA-His [K14226]
* HDCHBGLK_00445: tRNA-Ile [K14227]
* HDCHBGLK_01217: tRNA-Ile [K14227]
* HDCHBGLK_00397: tRNA-Leu [K14228]
* HDCHBGLK_00628: tRNA-Leu [K14228]
* HDCHBGLK_00633: tRNA-Leu [K14228]
* HDCHBGLK_02802: tRNA-Leu [K14228]
* HDCHBGLK_02902: tRNA-Leu [K14228]
* HDCHBGLK_00635: tRNA-Lys [K14229]
* HDCHBGLK_00960: tRNA-Lys [K14229]
* HDCHBGLK_01226: tRNA-Lys [K14229]
* HDCHBGLK_00400: tRNA-Met [K14230]
* HDCHBGLK_01224: tRNA-Met [K14230]
* HDCHBGLK_03343: tRNA-Met [K14230]
* HDCHBGLK_01225: tRNA-Phe [K14231]
* HDCHBGLK_00341: tRNA-Pro [K14232]
* HDCHBGLK_00640: tRNA-Pro [K14232]
* HDCHBGLK_01700: tRNA-Pro [K14232]
* HDCHBGLK_01760: tRNA-Pro [K14232]
* HDCHBGLK_00380: tRNA-Ser [K14233]
* HDCHBGLK_00448: tRNA-Ser [K14233]
* HDCHBGLK_00449: tRNA-Ser [K14233]
* HDCHBGLK_01210: tRNA-Ser [K14233]
* HDCHBGLK_02445: tRNA-Ser [K14233]
* HDCHBGLK_00401: tRNA-Thr [K14234]
* HDCHBGLK_01223: tRNA-Thr [K14234]
* HDCHBGLK_03231: tRNA-Thr [K14234]
* HDCHBGLK_03329: tRNA-Thr [K14234]
* HDCHBGLK_02256: tRNA-Trp [K14235]
* HDCHBGLK_01222: tRNA-Tyr [K14236]
* HDCHBGLK_00398: tRNA-Val [K14237]
* HDCHBGLK_01221: tRNA-Val [K14237]
* HDCHBGLK_03344: tRNA-Val [K14237]
* HDCHBGLK_00544: tRNA-Sec [K14238]

The pathway described above: Aminoacyl-tRNA biosynthesis - Clostridium scindens
KEGG pathway csci00970
Class: Genetic Information Processing > Translation
